Pyridoxine 5'-phosphate biosynthesis in Leeuwenhoekiella polynyae

Class: Cofactor biosynthesis. Proteins placed by automatic annotation (unreviewed entries).

Sub-pathway: pyridoxine 5'-phosphate from D-erythrose 4-phosphate
Step 3 of 5: phosphoserine transaminase (EC 2.6.1.52). Genes: serC (DSM02_2133, A0A4Q0P556)
  4-(phosphooxy)-L-threonine + 2-oxoglutarate = (R)-3-hydroxy-2-oxo-4-phosphooxybutanoate + L-glutamate [RHEA:16573]
  O-phospho-L-serine + 2-oxoglutarate = 3-phosphooxypyruvate + L-glutamate [RHEA:14329]
Step 5 of 5: pyridoxine 5'-phosphate synthase (EC 2.6.99.2). Genes: pdxJ (DSM02_3025, A0A4Q0P117)
  3-amino-2-oxopropyl phosphate + 1-deoxy-D-xylulose 5-phosphate = pyridoxine 5'-phosphate + phosphate + 2 H2O + H(+) [RHEA:15265]
